Pathway: Glycolysis / Gluconeogenesis - Amphiura filiformis
KEGG pathway afil00010
Organism: Amphiura filiformis (Eukaryotes > Animals > other Deuterostomes > Echinoderms)
The steps and any description are KEGG's general ones. This genome's genes are matched to them by orthology.
Only part of this genome's gene assignments is listed here.
Class: Metabolism > Carbohydrate metabolism

Glycolysis (Embden-Meyerhof pathway), glucose => pyruvate (module M00001, complete in this genome)
Step 1: alpha-D-Glucose => alpha-D-Glucose 6-phosphate. Reaction R01786 or R02189 or R09085.
Step 2: alpha-D-Glucose 6-phosphate <=> D-Fructose 6-phosphate (R13199, EC 5.3.1.9). Catalysed by glucose-6-phosphate isomerase: 140135891.
Step 3: D-Fructose 6-phosphate => D-Fructose 1,6-bisphosphate. ATP + D-Fructose 6-phosphate <=> ADP + D-Fructose 1,6-bisphosphate (R00756, EC 2.7.1.11). Catalysed by 6-phosphofructokinase 1: 140158734.
Step 4: D-Fructose 1,6-bisphosphate <=> Glycerone phosphate + D-Glyceraldehyde 3-phosphate (R01068, EC 4.1.2.13). Catalysed by fructose-bisphosphate aldolase, class I: 140155538.
Step 5: Glycerone phosphate <=> D-Glyceraldehyde 3-phosphate. D-Glyceraldehyde 3-phosphate <=> Glycerone phosphate (R01015, EC 5.3.1.1). Catalysed by triosephosphate isomerase (TIM): 140157387.
Step 6: D-Glyceraldehyde 3-phosphate <=> 3-Phospho-D-glyceroyl phosphate. Reaction R01061 or R01063.
Step 7: 3-Phospho-D-glyceroyl phosphate <=> 3-Phospho-D-glycerate. ATP + 3-Phospho-D-glycerate <=> ADP + 3-Phospho-D-glyceroyl phosphate (R01512, EC 2.7.2.3). Catalysed by phosphoglycerate kinase: 140160825.
Step 8: 3-Phospho-D-glycerate <=> 2-Phospho-D-glycerate. 2-Phospho-D-glycerate <=> 3-Phospho-D-glycerate (R01518, EC 5.4.2.12). Catalysed by 2,3-bisphosphoglycerate-independent phosphoglycerate mutase: 140149012, 140163272.
Step 9: 2-Phospho-D-glycerate <=> Phosphoenolpyruvate. 2-Phospho-D-glycerate <=> Phosphoenolpyruvate + H2O (R00658, EC 4.2.1.11). Catalysed by enolase 1/2/3: 140157023; enolase 4: 140144992.
Step 10: Phosphoenolpyruvate => Pyruvate. ATP + Pyruvate <=> ADP + Phosphoenolpyruvate (R00200, EC 2.7.1.40). Catalysed by pyruvate kinase: 140142447.

Further reactions
* Pyruvate + Thiamin diphosphate => 2-(alpha-Hydroxyethyl)thiamine diphosphate. Pyruvate + Thiamin diphosphate <=> 2-(alpha-Hydroxyethyl)thiamine diphosphate + CO2 (R00014, EC 1.2.4.1). Catalysed by pyruvate dehydrogenase E1 component subunit beta: 140149052.
* 2-(alpha-Hydroxyethyl)thiamine diphosphate + Enzyme N6-(lipoyl)lysine <=> [Dihydrolipoyllysine-residue acetyltransferase] S-acetyldihydrolipoyllysine + Thiamin diphosphate (R03270, EC 1.2.4.1). Catalysed by pyruvate dehydrogenase E1 component subunit beta: 140149052.
* [Dihydrolipoyllysine-residue acetyltransferase] S-acetyldihydrolipoyllysine <=> Acetyl-CoA + Enzyme N6-(dihydrolipoyl)lysine. Acetyl-CoA + Enzyme N6-(dihydrolipoyl)lysine <=> CoA + [Dihydrolipoyllysine-residue acetyltransferase] S-acetyldihydrolipoyllysine (R02569, EC 2.3.1.12). Catalysed by pyruvate dehydrogenase E2 component (dihydrolipoyllysine-residue acetyltransferase): 140148722.
* Enzyme N6-(dihydrolipoyl)lysine <=> Enzyme N6-(lipoyl)lysine. Enzyme N6-(dihydrolipoyl)lysine + NAD+ <=> Enzyme N6-(lipoyl)lysine + NADH + H+ (R07618, EC 1.8.1.4). Catalysed by dihydrolipoyl dehydrogenase: 140148441.
* alpha-D-Glucose <=> beta-D-Glucose (R01602, EC 5.1.3.3). Catalysed by aldose 1-epimerase: 140152737.
* alpha-D-Glucose 6-phosphate => alpha-D-Glucose. alpha-D-Glucose 6-phosphate + H2O <=> alpha-D-Glucose + Orthophosphate (R01788, EC 3.1.3.9). Catalysed by glucose-6-phosphatase: 140141990.
* alpha-D-Glucose 6-phosphate <=> beta-D-Glucose 6-phosphate (R02739, EC 5.1.3.15, 5.3.1.9). Catalysed by glucose-6-phosphate 1-epimerase: 140159395; glucose-6-phosphate isomerase: 140135891.
* alpha-D-Glucose 6-phosphate <=> beta-D-Fructose 6-phosphate (R02740, EC 5.3.1.9). Catalysed by glucose-6-phosphate isomerase: 140135891.
* 2,3-Bisphospho-D-glycerate => 2-Phospho-D-glycerate. 2,3-Bisphospho-D-glycerate + H2O <=> 2-Phospho-D-glycerate + Orthophosphate (R09532, EC 3.1.3.80). Catalysed by multiple inositol-polyphosphate phosphatase / 2,3-bisphosphoglycerate 3-phosphatase: 140144880.
* Acetate => Acetyl-CoA. ATP + Acetate + CoA <=> AMP + Diphosphate + Acetyl-CoA (R00235, EC 6.2.1.1). Catalysed by acetyl-CoA synthetase: 140165965.
* Acetaldehyde <=> Acetate. Acetaldehyde + NAD+ + H2O <=> Acetate + NADH + H+ (R00710, EC 1.2.1.3). Catalysed by aldehyde dehydrogenase (NAD+): 140137791, 140165712; aldehyde dehydrogenase family 9 member A1: 140166571; aldehyde dehydrogenase family 7 member A1: 140171901.
* Ethanol <=> Acetaldehyde. Ethanol + NADP+ <=> Acetaldehyde + NADPH + H+ (R00746, EC 1.1.1.2). Catalysed by alcohol dehydrogenase (NADP+): 140135888.
* Ethanol <=> Acetaldehyde. Ethanol + NAD+ <=> Acetaldehyde + NADH + H+ (R00754, EC 1.1.1.1). Catalysed by S-(hydroxymethyl)glutathione dehydrogenase / alcohol dehydrogenase: 140171712.
* D-Glucose 1-phosphate <=> alpha-D-Glucose 6-phosphate (R00959, EC 5.4.2.2). Catalysed by phosphoglucomutase: 140167987; phosphoglucomutase / phosphopentomutase: 140161389.

Modules complete in this genome
* Glycolysis, core module involving three-carbon compounds (M00002)
* Gluconeogenesis, oxaloacetate => fructose-6P (M00003)
* Glycolysis (Embden-Meyerhof pathway), glucose => pyruvate (M00001)
